# Phvul.008G240700 targets

Organism: Phaseolus vulgaris
Source: PlantRegMap
Method: promoter scan with the factor's binding motif, no further support

Genes with the motif in their promoter (368):
Phvul.001G006100 Phvul.001G014700 Phvul.001G016400 Phvul.001G026900 Phvul.001G030500 Phvul.001G043400 Phvul.001G044000 Phvul.001G051500 Phvul.001G055400 Phvul.001G056600 Phvul.001G056800 Phvul.001G071100 Phvul.001G075800 Phvul.001G080800 Phvul.001G085800 Phvul.001G093300 Phvul.001G093500 Phvul.001G099500 Phvul.001G107100 Phvul.001G112200 Phvul.001G122000 Phvul.001G124700 Phvul.001G129500 Phvul.001G134500 Phvul.001G143700
Phvul.001G153600 Phvul.001G157800 Phvul.001G160700 Phvul.001G172600 Phvul.001G177100 Phvul.001G179200 Phvul.001G187900 Phvul.001G199400 Phvul.001G202100 Phvul.001G210400 Phvul.001G218100 Phvul.001G251300 Phvul.001G260600 Phvul.001G261900 Phvul.002G010100 Phvul.002G013800 Phvul.002G016300 Phvul.002G018100 Phvul.002G028300 Phvul.002G031000 Phvul.002G047300 Phvul.002G051800 Phvul.002G062000 Phvul.002G067300 Phvul.002G071100
Phvul.002G076800 Phvul.002G079600 Phvul.002G093000 Phvul.002G100200 Phvul.002G103800 Phvul.002G106800 Phvul.002G120600 Phvul.002G122700 Phvul.002G126300 Phvul.002G132800 Phvul.002G147600 Phvul.002G157200 Phvul.002G170300 Phvul.002G175100 Phvul.002G194800 Phvul.002G201100 Phvul.002G204200 Phvul.002G222800 Phvul.002G227200 Phvul.002G231100 Phvul.002G235700 Phvul.002G237400 Phvul.002G240300 Phvul.002G240500 Phvul.002G241500
Phvul.002G245800 Phvul.002G259500 Phvul.002G265600 Phvul.002G272900 Phvul.002G273000 Phvul.002G274700 Phvul.002G292900 Phvul.002G295800 Phvul.002G298800 Phvul.002G322900 Phvul.002G326100 Phvul.002G331900 Phvul.003G011900 Phvul.003G013900 Phvul.003G018300 Phvul.003G022400 Phvul.003G024900 Phvul.003G025600 Phvul.003G029600 Phvul.003G039400 Phvul.003G042800 Phvul.003G049200 Phvul.003G055400 Phvul.003G058300 Phvul.003G058600
Phvul.003G059200 Phvul.003G063700 Phvul.003G064400 Phvul.003G099200 Phvul.003G100200 Phvul.003G101100 Phvul.003G101200 Phvul.003G103300 Phvul.003G103400 Phvul.003G108000 Phvul.003G128600 Phvul.003G143800 Phvul.003G145600 Phvul.003G160900 Phvul.003G163500 Phvul.003G182100 Phvul.003G182800 Phvul.003G186500 Phvul.003G192000 Phvul.003G201500 Phvul.003G204800 Phvul.003G213100 Phvul.003G217400 Phvul.003G229700 Phvul.003G236700
Phvul.003G239900 Phvul.003G255100 Phvul.003G268500 Phvul.003G270600 Phvul.003G282000 Phvul.004G012200 Phvul.004G027500 Phvul.004G028900 Phvul.004G055600 Phvul.004G055700 Phvul.004G056200 Phvul.004G063600 Phvul.004G078000 Phvul.004G083000 Phvul.004G091000 Phvul.004G118500 Phvul.004G122000 Phvul.004G139500 Phvul.004G155400 Phvul.004G159300 Phvul.005G009400 Phvul.005G012900 Phvul.005G017600 Phvul.005G017700 Phvul.005G024300
Phvul.005G032700 Phvul.005G056500 Phvul.005G056700 Phvul.005G068100 Phvul.005G072400 Phvul.005G086600 Phvul.005G110300 Phvul.005G121800 Phvul.005G126100 Phvul.005G131900 Phvul.005G140600 Phvul.005G159700 Phvul.005G164900 Phvul.005G181200 Phvul.006G001700 Phvul.006G009100 Phvul.006G010800 Phvul.006G012200 Phvul.006G022700 Phvul.006G025900 Phvul.006G039800 Phvul.006G040200 Phvul.006G042300 Phvul.006G055500 Phvul.006G058000
Phvul.006G063800 Phvul.006G065300 Phvul.006G070500 Phvul.006G076700 Phvul.006G078400 Phvul.006G078900 Phvul.006G095200 Phvul.006G122700 Phvul.006G136600 Phvul.006G162900 Phvul.006G178400 Phvul.006G185900 Phvul.006G188200 Phvul.006G200600 Phvul.006G201500 Phvul.006G202300 Phvul.006G214100 Phvul.006G215900 Phvul.006G217200 Phvul.007G011800 Phvul.007G015900 Phvul.007G017400 Phvul.007G025800 Phvul.007G038500 Phvul.007G041400
Phvul.007G043000 Phvul.007G046400 Phvul.007G098600 Phvul.007G107000 Phvul.007G131800 Phvul.007G145000 Phvul.007G150700 Phvul.007G152700 Phvul.007G162700 Phvul.007G178100 Phvul.007G189800 Phvul.007G189900 Phvul.007G201600 Phvul.007G208300 Phvul.007G209400 Phvul.007G210700 Phvul.007G214000 Phvul.007G214100 Phvul.007G223700 Phvul.007G234000 Phvul.007G240200 Phvul.007G243600 Phvul.007G245100 Phvul.007G261800 Phvul.007G267300
Phvul.007G270800 Phvul.007G272200 Phvul.008G005400 Phvul.008G006800 Phvul.008G012300 Phvul.008G013300 Phvul.008G014700 Phvul.008G016200 Phvul.008G017800 Phvul.008G019700 Phvul.008G021300 Phvul.008G025200 Phvul.008G026500 Phvul.008G027600 Phvul.008G030200 Phvul.008G030300 Phvul.008G033200 Phvul.008G034600 Phvul.008G043400 Phvul.008G053500 Phvul.008G073900 Phvul.008G079500 Phvul.008G088500 Phvul.008G091900 Phvul.008G093100
Phvul.008G101800 Phvul.008G119500 Phvul.008G123800 Phvul.008G132400 Phvul.008G136100 Phvul.008G155300 Phvul.008G178900 Phvul.008G187100 Phvul.008G187700 Phvul.008G197200 Phvul.008G200100 Phvul.008G212000 Phvul.008G218800 Phvul.008G222900 Phvul.008G228700 Phvul.008G231800 Phvul.008G235100 Phvul.008G238700 Phvul.008G239400 Phvul.008G264200 Phvul.008G264900 Phvul.008G271800 Phvul.008G275500 Phvul.008G290100 Phvul.009G003000
Phvul.009G005800 Phvul.009G005900 Phvul.009G006400 Phvul.009G009600 Phvul.009G016400 Phvul.009G017000 Phvul.009G021100 Phvul.009G038000 Phvul.009G048300 Phvul.009G055400 Phvul.009G067300 Phvul.009G073600 Phvul.009G076600 Phvul.009G078500 Phvul.009G113700 Phvul.009G126400 Phvul.009G135600 Phvul.009G139300 Phvul.009G157800 Phvul.009G162600 Phvul.009G166200 Phvul.009G166600 Phvul.009G184500 Phvul.009G186400 Phvul.009G205800
Phvul.009G208000 Phvul.009G210000 Phvul.009G215300 Phvul.009G222500 Phvul.009G226300 Phvul.009G227600 Phvul.009G228300 Phvul.009G228500 Phvul.009G229600 Phvul.009G234300 Phvul.009G247100 Phvul.009G248400 Phvul.009G256300 Phvul.009G258500 Phvul.010G004400 Phvul.010G009600 Phvul.010G009900 Phvul.010G010800 Phvul.010G016400 Phvul.010G036500 Phvul.010G041100 Phvul.010G058500 Phvul.010G069400 Phvul.010G072800 Phvul.010G078500
Phvul.010G097300 Phvul.010G112100 Phvul.010G113600 Phvul.010G114100 Phvul.010G117400 Phvul.010G129900 Phvul.010G130000 Phvul.010G140100 Phvul.010G145600 Phvul.010G155800 Phvul.010G161900 Phvul.011G005300 Phvul.011G011100 Phvul.011G011200 Phvul.011G011900 Phvul.011G015700 Phvul.011G017000 Phvul.011G019500 Phvul.011G030600 Phvul.011G033900 Phvul.011G044100 Phvul.011G044300 Phvul.011G060800 Phvul.011G064800 Phvul.011G068100
Phvul.011G076700 Phvul.011G095300 Phvul.011G096800 Phvul.011G097600 Phvul.011G098500 Phvul.011G113800 Phvul.011G120400 Phvul.011G123800 Phvul.011G134600 Phvul.011G169600 Phvul.011G176700 Phvul.011G177800 Phvul.011G193800 Phvul.011G195600 Phvul.011G197100 Phvul.011G215900 Phvul.L002600 Phvul.L010000
